Organism: Zea mays CML277
Source: MaizeGDB_E2P2_CML277 E2P2 pathway table (computationally predicted pathway/genome database)

Reactions in order:
1. a 2,3,4-saturated fatty acyl CoA + H2O => a 2,3,4-saturated fatty acid + coenzyme A + H+ (EC 3.1.2.20; location: periplasm (sensu Gram-negative Bacteria), cytosol)
   enzyme: acyl-CoA hydrolase, encoded by Zm00024ab104510, Zm00024ab148130, Zm00024ab439720

Genes (3): Zm00024ab104510, Zm00024ab148130, Zm00024ab439720

Pathway name: acyl-CoA hydrolysis

Identifier: PWY-5148
Synonyms: acyl-CoA thioesterase pathway
Pathway class: Fatty Acid and Lipid Biosynthesis
Evidence in the reference record: experimental

Summary (from the reference record of this pathway):
Acyl-CoA thioesterase hydrolyzes fatty acyl-CoAs to free fatty acids. In eukaryotes, the enzyme activity has been detected in the cytosol, ER, mitochondrion and peroxisome. In prokaryotes, the enzymes activity is localized in the periplasm and cytosol. The physiological roles of acyl-CoA thioesterase remain unclear. Works in animal and yeast shed some preliminary clue about the involvement of the enzyme in fatty acid oxidation. ACH2 is the first cloned plant acyl-CoA thioesterase[PMID 14660652]. The gene is highly expressed in mature tissues rather than in germinating seedlings where fatty acid beta-oxidation predominantly occurs. It indicates the role of ACH2 is not linked to fatty acid oxidation.
